A KEGG organism pathway
Organism: Pectobacterium araliae (Prokaryotes > Bacteria > Enterobacteria > Pectobacterium)
Derived from the reference map by orthology, which does not show that the pathway is active here.
Only part of this genome's gene assignments is listed here.

[Reaction sequence 1 (genes listed for only part of it)]
1. Pyruvate => (S)-2-Acetolactate. (S)-2-Acetolactate + CO2 <=> 2 Pyruvate (R00226, EC 2.2.1.6). Catalysed by acetolactate synthase I/II/III large subunit: ilvB (PEC302110_05740), alsS (PEC302110_06490); acetolactate synthase I/III small subunit: ilvN_1 (PEC302110_05730), ilvN_2 (PEC302110_05910); acetolactate synthase II small subunit: ilvM (PEC302110_38080).
2. (S)-2-Acetolactate <=> 3-Hydroxy-3-methyl-2-oxobutanoic acid (R05071, EC 1.1.1.86). Catalysed by ketol-acid reductoisomerase: ilvC (PEC302110_01430).
3. 3-Hydroxy-3-methyl-2-oxobutanoic acid <=> (R)-2,3-Dihydroxy-3-methylbutanoate. (R)-2,3-Dihydroxy-3-methylbutanoate + NADP+ <=> 3-Hydroxy-3-methyl-2-oxobutanoic acid + NADPH + H+ (R04440, EC 1.1.1.86). Catalysed by ketol-acid reductoisomerase: ilvC.
- Alternative to steps 2-3: (S)-2-Acetolactate => (R)-2,3-Dihydroxy-3-methylbutanoate. (R)-2,3-Dihydroxy-3-methylbutanoate + NADP+ <=> (S)-2-Acetolactate + NADPH + H+ (R04439, EC 1.1.1.86). Catalysed by ketol-acid reductoisomerase: ilvC.
4. (R)-2,3-Dihydroxy-3-methylbutanoate => 3-Methyl-2-oxobutanoic acid. (R)-2,3-Dihydroxy-3-methylbutanoate <=> 3-Methyl-2-oxobutanoic acid + H2O (R04441, EC 4.2.1.9). Catalysed by dihydroxy-acid dehydratase: ilvD (PEC302110_38060).
5. 3-Methyl-2-oxobutanoic acid => L-Valine. Reaction R01214.
6. New starting compound: 2-Oxobutanoate => (S)-2-Aceto-2-hydroxybutanoate. Pyruvate + 2-Oxobutanoate <=> (S)-2-Aceto-2-hydroxybutanoate + CO2 (R08648, EC 2.2.1.6). Catalysed by acetolactate synthase I/II/III large subunit: ilvB, alsS; acetolactate synthase I/III small subunit: ilvN_1, ilvN_2; acetolactate synthase II small subunit: ilvM.
7. (S)-2-Aceto-2-hydroxybutanoate <=> (R)-3-Hydroxy-3-methyl-2-oxopentanoate (R05069, EC 1.1.1.86). Catalysed by ketol-acid reductoisomerase: ilvC.
8. (R)-3-Hydroxy-3-methyl-2-oxopentanoate <=> (R)-2,3-Dihydroxy-3-methylpentanoate. (R)-2,3-Dihydroxy-3-methylpentanoate + NADP+ <=> (R)-3-Hydroxy-3-methyl-2-oxopentanoate + NADPH + H+ (R05068, EC 1.1.1.86). Catalysed by ketol-acid reductoisomerase: ilvC.
9. (R)-2,3-Dihydroxy-3-methylpentanoate => (S)-3-Methyl-2-oxopentanoic acid. (R)-2,3-Dihydroxy-3-methylpentanoate <=> (S)-3-Methyl-2-oxopentanoic acid + H2O (R05070, EC 4.2.1.9). Catalysed by dihydroxy-acid dehydratase: ilvD.
10. (S)-3-Methyl-2-oxopentanoic acid => L-Isoleucine. Reaction R02199.

[Reaction sequence 2]
1. 3-Methyl-2-oxobutanoic acid + Acetyl-CoA => alpha-Isopropylmalate. alpha-Isopropylmalate + CoA <=> Acetyl-CoA + 3-Methyl-2-oxobutanoic acid + H2O (R01213, EC 2.3.3.13). Catalysed by 2-isopropylmalate synthase: leuA (PEC302110_05880).
2. alpha-Isopropylmalate <=> (2R,3S)-3-Isopropylmalate. alpha-Isopropylmalate <=> 2-Isopropylmaleate + H2O (R03968, EC 4.2.1.33). Catalysed by 3-isopropylmalate/(R)-2-methylmalate dehydratase large subunit: leuC (PEC302110_05860); 3-isopropylmalate/(R)-2-methylmalate dehydratase small subunit: leuD (PEC302110_05850). Then: (2R,3S)-3-Isopropylmalate <=> 2-Isopropylmaleate + H2O (R04001, EC 4.2.1.33). Catalysed by 3-isopropylmalate/(R)-2-methylmalate dehydratase large subunit: leuC; 3-isopropylmalate/(R)-2-methylmalate dehydratase small subunit: leuD.
3. (2R,3S)-3-Isopropylmalate => 4-Methyl-2-oxopentanoate. (2R,3S)-3-Isopropylmalate + NAD+ <=> (2S)-2-Isopropyl-3-oxosuccinate + NADH + H+ (R04426, EC 1.1.1.85). Catalysed by 3-isopropylmalate dehydrogenase: leuB (PEC302110_05870). Then: 4-Methyl-2-oxopentanoate + CO2 <=> (2S)-2-Isopropyl-3-oxosuccinate (R01652). Non-enzymatic.

[Reaction sequence 3 (genes listed for only part of it)]
1. Pyruvate => (R)-2-Methylmalate. Reaction R07399.
2. (R)-2-Methylmalate => 2-Methylmaleate. (R)-2-Methylmalate <=> 2-Methylmaleate + H2O (R03896, EC 4.2.1.35). Catalysed by 3-isopropylmalate/(R)-2-methylmalate dehydratase large subunit: leuC; 3-isopropylmalate/(R)-2-methylmalate dehydratase small subunit: leuD.
3. 2-Methylmaleate => D-erythro-3-Methylmalate. 2-Methylmaleate + H2O <=> D-erythro-3-Methylmalate (R03898, EC 4.2.1.35). Catalysed by 3-isopropylmalate/(R)-2-methylmalate dehydratase large subunit: leuC; 3-isopropylmalate/(R)-2-methylmalate dehydratase small subunit: leuD.
4. D-erythro-3-Methylmalate => 2-Oxobutanoate. 2-Oxobutanoate + CO2 + NADH + H+ <=> D-erythro-3-Methylmalate + NAD+ (R00994, EC 1.1.1.85). Catalysed by 3-isopropylmalate dehydrogenase: leuB.

[Further reactions]
- L-Threonine => 2-Oxobutanoate. L-Threonine <=> 2-Oxobutanoate + Ammonia (R00996, EC 4.3.1.19). Catalysed by threonine dehydratase: ilvA (PEC302110_38050).
- 3-Methyl-2-oxobutanoic acid <=> L-Valine. L-Valine + Pyruvate <=> 3-Methyl-2-oxobutanoic acid + L-Alanine (R01215, EC 2.6.1.66). Catalysed by alanine-synthesizing transaminase: alaA (PEC302110_26170).

The pathway described above: Valine, leucine and isoleucine biosynthesis - Pectobacterium araliae
KEGG pathway parl00290
Class: Metabolism > Amino acid metabolism

[Modules complete in this genome]
- Valine/isoleucine biosynthesis, pyruvate => valine / 2-oxobutanoate => isoleucine (M00019)
- Isoleucine biosynthesis, threonine => 2-oxobutanoate => isoleucine (M00570)
- Leucine biosynthesis, 2-oxoisovalerate => 2-oxoisocaproate (M00432)
